L-histidine biosynthesis in Ameyamaea chiangmaiensis

Class: Amino-acid biosynthesis. Proteins placed by automatic annotation (unreviewed entries).

Sub-pathway: L-histidine from 5-phospho-alpha-D-ribose 1-diphosphate
Step 1 of 9: ATP phosphoribosyltransferase (EC 2.4.2.17). Genes: hisG (HUK82_08305, A0A850P980)
  1-(5-phospho-beta-D-ribosyl)-ATP + diphosphate = 5-phospho-alpha-D-ribose 1-diphosphate + ATP [RHEA:18473]
Step 2 of 9: phosphoribosyl-ATP diphosphatase (EC 3.6.1.31). Genes: hisE (HUK82_15110, A0A850PI06)
  1-(5-phospho-beta-D-ribosyl)-ATP + H2O = 1-(5-phospho-beta-D-ribosyl)-5'-AMP + diphosphate + H(+) [RHEA:22828]
Step 3 of 9: phosphoribosyl-AMP cyclohydrolase (EC 3.5.4.19); phosphoribosyl-ATP diphosphatase (EC 3.6.1.31). Genes: hisI (HUK82_13500, A0A850PG02)
  1-(5-phospho-beta-D-ribosyl)-5'-AMP + H2O = 1-(5-phospho-beta-D-ribosyl)-5-[(5-phospho-beta-D-ribosylamino)methylideneamino]imidazole-4-carboxamide [RHEA:20049]
  1-(5-phospho-beta-D-ribosyl)-ATP + H2O = 1-(5-phospho-beta-D-ribosyl)-5'-AMP + diphosphate + H(+) [RHEA:22828]
Step 5 of 9: imidazole glycerol-phosphate synthase (EC 4.3.2.10). Genes: hisF (HUK82_15115, A0A850PBH8)
  5-[(5-phospho-1-deoxy-D-ribulos-1-ylimino)methylamino]-1-(5-phospho-beta-D-ribosyl)imidazole-4-carboxamide + L-glutamine = D-erythro-1-(imidazol-4-yl)glycerol 3-phosphate + 5-amino-1-(5-phospho-beta-D-ribosyl)imidazole-4-carboxamide + L-glutamate + H(+) [RHEA:24793]
Step 5 of 9: imidazole glycerol-phosphate synthase (EC 4.3.2.10); glutaminase (EC 3.5.1.2). Genes: hisH (HUK82_16360, A0A850PI94)
  5-[(5-phospho-1-deoxy-D-ribulos-1-ylimino)methylamino]-1-(5-phospho-beta-D-ribosyl)imidazole-4-carboxamide + L-glutamine = D-erythro-1-(imidazol-4-yl)glycerol 3-phosphate + 5-amino-1-(5-phospho-beta-D-ribosyl)imidazole-4-carboxamide + L-glutamate + H(+) [RHEA:24793]
  L-glutamine + H2O = L-glutamate + NH4(+) [RHEA:15889]
Step 6 of 9: imidazoleglycerol-phosphate dehydratase (EC 4.2.1.19). Genes: hisB (HUK82_16265, A0A850PL90)
  D-erythro-1-(imidazol-4-yl)glycerol 3-phosphate = 3-(imidazol-4-yl)-2-oxopropyl phosphate + H2O [RHEA:11040]
Step 7 of 9: histidinol-phosphate transaminase (EC 2.6.1.9). Genes: hisC (HUK82_01155, A0A850P5R8)
  L-histidinol phosphate + 2-oxoglutarate = 3-(imidazol-4-yl)-2-oxopropyl phosphate + L-glutamate [RHEA:23744]
Step 8 of 9: histidinol-phosphatase (EC 3.1.3.15). Genes: hisN (HUK82_00560, A0A850P312)
  L-histidinol phosphate + H2O = L-histidinol + phosphate [RHEA:14465]
